L-proline degradation into L-glutamate in Xenorhabdus koppenhoeferi

Class: Amino-acid degradation. Proteins placed by automatic annotation (unreviewed entries).

Sub-pathway: L-glutamate from L-proline
Step 2 of 2: L-glutamate gamma-semialdehyde dehydrogenase (EC 1.2.1.88); proline dehydrogenase (EC 1.5.5.2). Genes: SAMN05421784_14713 (A0A1I7K5B4)
  L-glutamate 5-semialdehyde + NAD(+) + H2O = L-glutamate + NADH + 2 H(+) [RHEA:30235]
  L-proline + a quinone = (S)-1-pyrroline-5-carboxylate + a quinol + H(+) [RHEA:23784]
